Polypeptide chain elongation in Pauljensenia hongkongensis

Class: Protein biosynthesis. Proteins placed by automatic annotation (unreviewed entries).

Other members. Genes: efp (BH719_00415, A0A1D8B075)
